# Photosynthesis > photophosphorylation > photosystem I > assembly and maintenance > assembly factor (PYG7)

Organism: Brassica napus
Source: MapMan bin assignment (PLAZA 5.0)

Genes assigned to this bin (4):
- A07p14250
- A09p42040
- C05p21830
- C07p20970

Identifier: 1.1.4.3.5
Parent bin: Photosynthesis > photophosphorylation > photosystem I > assembly and maintenance
